Valine, leucine, and isoleucine metabolism in Lachnospiraceae nov ERR1022402
Subsystem of AGORA2 Lachnospiraceae nov ERR1022402, a genome-scale metabolic model of Lachnospiraceae nov ERR1022402, version 2.01. It holds 25 reactions and 26 genes.
Reactions are grouped by the subsystem they have in other AGORA2 strains.

reaction | equation | compartment | EC | gene rule | PMID
(R)-2,3-Dihydroxy-3-methylpentanoate:NADP+ oxidoreductase | (R)-2,3-Dihydroxy-3-methylpentanoate + NADP+ <-> (R)-3-Hydroxy-3-methyl-2-oxopentanoate + H+ + NADPH | cytoplasm | 1.1.1.86 | ERR1022402.contigs.RAST.CDS.2761 | -
(S)-2-Aceto-2-hydroxybutanoate isomerase | (S)-2-Aceto-2-hydroxybutanoate <-> (R)-3-Hydroxy-3-methyl-2-oxopentanoate | cytoplasm | 1.1.1.86, 5.4.99.3 | ERR1022402.contigs.RAST.CDS.2761 | -
acyl-CoA dehydrogenase (Isobutiryl-CoA) | 2 isobutyryl-CoA(4-) + O2 -> 2 2-Methylprop-2-enoyl-CoA + 2 H2O | cytoplasm | 1.3.8.1 | ERR1022402.contigs.RAST.CDS.2176 or ERR1022402.contigs.RAST.CDS.1327 | -
dihydroxy-acid dehydratase (2,3-dihydroxy-3-methylbutanoate) | (R)-2,3-Dihydroxy-3-methylbutanoate -> 3-methyl-2-oxobutanoate + H2O | cytoplasm | 4.2.1.9 | ERR1022402.contigs.RAST.CDS.549 | -
3-methyl-2-oxobutanoate synthase | 3-Carboxy-3-hydroxy-4-methylpentanoate + CoA + H+ <-> 3-methyl-2-oxobutanoate + Acetyl-CoA + H2O | cytoplasm | 2.3.3.13, 4.1.3.12 | ERR1022402.contigs.RAST.CDS.1386 | -
Valine Transaminase | 2-Oxoglutarate + L-valine <-> 3-methyl-2-oxobutanoate + L-glutamate | cytoplasm | 2.6.1.42, 2.6.1.6 | ERR1022402.contigs.RAST.CDS.840 | -
Isoleucine Transaminase | 2-Oxoglutarate + L-isoleucine <-> 3-methyl-2-oxopentanoate + L-glutamate | cytoplasm | 2.6.1.42 | ERR1022402.contigs.RAST.CDS.840 | -
2-oxoisovalerate dehydrogenase (acylating; 3-methyl-2-oxopentanoate) | 3-methyl-2-oxopentanoate + CoA + NAD+ -> 2-methylbutanoyl-CoA(4-) + CO2 + NADH | cytoplasm | 1.2.1.25 | - | -
(S)-2-methylbutanoyl-CoA:oxygen 2,3-oxidoreductase | 2 2-methylbutanoyl-CoA(4-) + O2 -> 2 2-methylcrotonoyl-CoA(4-) + 2 H2O | cytoplasm | 1.3.8.1 | ERR1022402.contigs.RAST.CDS.1327 or ERR1022402.contigs.RAST.CDS.2176 | -
Leucine Transaminase | 2-Oxoglutarate + L-leucine <-> 4-methyl-2-oxopentanoate + L-glutamate | cytoplasm | 2.6.1.42, 2.6.1.6, 2.6.1.67 | ERR1022402.contigs.RAST.CDS.840 | -
2-oxoisovalerate dehydrogenase (acylating; 4-methyl-2-oxopentaoate) | 4-methyl-2-oxopentanoate + CoA + NAD+ <-> CO2 + Isovaleryl-CoA + NADH | cytoplasm | 1.2.1.25 | - | -
Dihydroxy-acid dehydratase (2,3-dihydroxy-3-methylpentanoate) | (R)-2,3-Dihydroxy-3-methylpentanoate -> 3-methyl-2-oxopentanoate + H2O | cytoplasm | 4.2.1.9 | ERR1022402.contigs.RAST.CDS.549 | -
3 hydroxyisobutyrate dehydrogenase | 3-hydroxy-2-methylpropanoate + NAD+ -> 2-methyl-3-oxopropanoate + H+ + NADH | cytoplasm | 1.1.1.31 | ERR1022402.contigs.RAST.CDS.794 or ERR1022402.contigs.RAST.CDS.1844 or ERR1022402.contigs.RAST.CDS.2983 or ERR1022402.contigs.RAST.CDS.1328 | -
3-isopropylmalate dehydrogenase (EC 1.1.1.85) | 3-Carboxy-2-hydroxy-4-methylpentanoate + NAD+ <-> 3-Carboxy-4-methyl-2-oxopentanoate + H+ + NADH | cytoplasm | 1.1.1.85 | ERR1022402.contigs.RAST.CDS.550 | -
3-isopropylmalate dehydratase | 3-Carboxy-2-hydroxy-4-methylpentanoate <-> 2-Isopropylmaleate + H2O | cytoplasm | 4.2.1.33 | ERR1022402.contigs.RAST.CDS.2759 or ERR1022402.contigs.RAST.CDS.2760 or (ERR1022402.contigs.RAST.CDS.2759 and ERR1022402.contigs.RAST.CDS.2760) | -
2-isopropylmalate hydratase | 2-Isopropylmaleate + H2O <-> 3-Carboxy-3-hydroxy-4-methylpentanoate | cytoplasm | 4.2.1.33 | ERR1022402.contigs.RAST.CDS.2759 or ERR1022402.contigs.RAST.CDS.2760 or (ERR1022402.contigs.RAST.CDS.2759 and ERR1022402.contigs.RAST.CDS.2760) | -
ketol-acid reductoisomerase (2,3-dihydroxy-3-methylbutanoate) | (R)-2,3-Dihydroxy-3-methylbutanoate + NADP+ <-> (S)-2-Acetolactate + H+ + NADPH | cytoplasm | 1.1.1.86 | ERR1022402.contigs.RAST.CDS.2761 | -
2-Acetolactate pyruvate-lyase (carboxylating) | (S)-2-Acetolactate + Thiamine diphosphate <-> Hydroxy ethyl Thiamin diphosphate + Pyruvate | cytoplasm | 2.2.1.6 | (ERR1022402.contigs.RAST.CDS.548 or ERR1022402.contigs.RAST.CDS.842) and (ERR1022402.contigs.RAST.CDS.2762 or ERR1022402.contigs.RAST.CDS.841) | -
(S)-2-Aceto-2-hydroxybutanoate pyruvate-lyase (carboxylating) | 2-Oxobutanoate + Hydroxy ethyl Thiamin diphosphate <-> (S)-2-Aceto-2-hydroxybutanoate + Thiamine diphosphate | cytoplasm | 2.2.1.6 | (ERR1022402.contigs.RAST.CDS.2762 or ERR1022402.contigs.RAST.CDS.841) and (ERR1022402.contigs.RAST.CDS.842 or ERR1022402.contigs.RAST.CDS.548) | -
pyruvatethiamin diphosphate acetaldehydetransferase | H+ + Pyruvate + Thiamine diphosphate -> CO2 + Hydroxy ethyl Thiamin diphosphate | cytoplasm | 2.2.1.6 | ((ERR1022402.contigs.RAST.CDS.841 or ERR1022402.contigs.RAST.CDS.2762) and (ERR1022402.contigs.RAST.CDS.548 or ERR1022402.contigs.RAST.CDS.842)) or (unknown gene and (ERR1022402.contigs.RAST.CDS.979 or ERR1022402.contigs.RAST.CDS.803)) | -
Lipoamide synthase | S-Acetyldihydrolipoamide + Thiamine diphosphate -> Hydroxy ethyl Thiamin diphosphate + lipoamide | cytoplasm | 1.2.4.1 | (ERR1022402.contigs.RAST.CDS.979 or ERR1022402.contigs.RAST.CDS.803) and unknown gene | -
(S)-2-Acetolactate isomerase | (S)-2-Acetolactate <-> 2-Oxo-3-hydroxyisovalerate | cytoplasm | 5.4.99.3, 1.1.1.86 | ERR1022402.contigs.RAST.CDS.2761 | -
ketol-acid reductoisomerase (2,3-dihydroxy-3-methylbutanoate) | (R)-2,3-Dihydroxy-3-methylbutanoate + NADP+ <-> 2-Oxo-3-hydroxyisovalerate + H+ + NADPH | cytoplasm | 1.1.1.86 | ERR1022402.contigs.RAST.CDS.2761 | -
2-Methylacetyl-CoA thiolase | 2-methylacetoacetyl-CoA(4-) + CoA -> Acetyl-CoA + Propanoyl-CoA | cytoplasm | 2.3.1.16 | ERR1022402.contigs.RAST.CDS.2984 or ERR1022402.contigs.RAST.CDS.1329 or ERR1022402.contigs.RAST.CDS.1852 or ERR1022402.contigs.RAST.CDS.62 or ERR1022402.contigs.RAST.CDS.2801 | -
3-oxoacid CoA-transferase (Succinyl-CoA: acetoacetate) | Acetoacetate + Succinyl-CoA <-> Acetoacetyl-CoA + Succinate | cytoplasm | 2.8.3.5 | ERR1022402.contigs.RAST.CDS.3193 and ERR1022402.contigs.RAST.CDS.3194 | -

Genes: ERR1022402.contigs.RAST.CDS.2761, ERR1022402.contigs.RAST.CDS.1386, ERR1022402.contigs.RAST.CDS.2762, ERR1022402.contigs.RAST.CDS.841, ERR1022402.contigs.RAST.CDS.842, ERR1022402.contigs.RAST.CDS.548, ERR1022402.contigs.RAST.CDS.979, ERR1022402.contigs.RAST.CDS.803, ERR1022402.contigs.RAST.CDS.1327, ERR1022402.contigs.RAST.CDS.2176, ERR1022402.contigs.RAST.CDS.549, ERR1022402.contigs.RAST.CDS.794, ERR1022402.contigs.RAST.CDS.1844, ERR1022402.contigs.RAST.CDS.2983, ERR1022402.contigs.RAST.CDS.1328, ERR1022402.contigs.RAST.CDS.840, ERR1022402.contigs.RAST.CDS.550, ERR1022402.contigs.RAST.CDS.2759, ERR1022402.contigs.RAST.CDS.2760, ERR1022402.contigs.RAST.CDS.2984, ERR1022402.contigs.RAST.CDS.1329, ERR1022402.contigs.RAST.CDS.1852, ERR1022402.contigs.RAST.CDS.62, ERR1022402.contigs.RAST.CDS.2801, ERR1022402.contigs.RAST.CDS.3193, ERR1022402.contigs.RAST.CDS.3194